Phenylalanine, tyrosine and tryptophan biosynthesis in Thermococcus sp. AM4
Subsystem of Path2Models BMID000000141656, a genome-scale metabolic model of Thermococcus sp. AM4. It holds 14 reactions and 9 genes.
The model assigns no subsystems; reactions are grouped by the KEGG pathway of their KEGG reaction, so a group may be only a fragment of its pathway. Arrows are two-way because the pipeline did not curate directions.

1. L-serine hydro-lyase [adding 1-C-(indol-3-yl)glycerol 3-phosphate; L-tryptophan and glyceraldehyde-3-phosphate-forming], EC 4.2.1.20
   H2O + D-glyceraldehyde 3-phosphate + L-tryptophan zwitterion <=> L-serine + (1S,2R)-1-C-(indol-3-yl)glycerol 3-phosphate(2-)  (intracellular)
   Genes: TAM4_RS06875 [TAM4_288]

2. L-serine hydro-lyase (adding indole; L-tryptophan-forming), EC 4.2.1.122, 4.2.1.20
   H2O + L-tryptophan zwitterion <=> indole + L-serine  (intracellular)
   Genes: TAM4_RS06875 [TAM4_288]

3. L-tyrosine:2-oxoglutarate aminotransferase, EC 2.6.1.1, 2.6.1.5, 2.6.1.57, 2.6.1.9
   2-oxoglutarate + L-tyrosine zwitterion <=> 3-(4-hydroxyphenyl)pyruvate + L-glutamate  (intracellular)
   Genes: TAM4_RS06250 [TAM4_36] or hisC [TAM4_1525] or TAM4_RS10815 [TAM4_983]

4. L-Tyrosine:oxygen oxidoreductase (deaminating), EC 1.4.3.2
   H(+) + H2O + dioxygen + L-tyrosine zwitterion <=> H(+) + NH4(+) + 3-(4-hydroxyphenyl)pyruvate + hydrogen peroxide  (intracellular)
   Genes: hisC [TAM4_1525] or TAM4_RS06250 [TAM4_36] or TAM4_RS10815 [TAM4_983]

5. L-tyrosine:pyruvate aminotransferase, EC 2.6.1.58
   pyruvate + L-tyrosine zwitterion <=> 3-(4-hydroxyphenyl)pyruvate + L-alanine zwitterion  (intracellular)
   Genes: hisC [TAM4_1525] or TAM4_RS06250 [TAM4_36] or TAM4_RS10815 [TAM4_983]

6. L-phenylalanine:pyruvate aminotransferase, EC 2.6.1.58
   pyruvate + L-phenylalanine <=> keto-phenylpyruvate + L-alanine zwitterion  (intracellular)
   Genes: hisC [TAM4_1525] or TAM4_RS06250 [TAM4_36] or TAM4_RS10815 [TAM4_983]

7. L-Phenylalanine:2-oxoglutarate aminotransferase, EC 2.6.1.1, 2.6.1.24, 2.6.1.42, 2.6.1.5, 2.6.1.57, 2.6.1.58, 2.6.1.60, 2.6.1.7, 2.6.1.9
   2-oxoglutarate + L-phenylalanine <=> keto-phenylpyruvate + L-glutamate  (intracellular)
   Genes: hisC [TAM4_1525] or TAM4_RS10815 [TAM4_983] or TAM4_RS06250 [TAM4_36] or MetaCyc_GJBA_384_MONOMER or MetaCyc_GJBA_686_MONOMER or MetaCyc_GJBA_1247_MONOMER or MetaCyc_GJBA_964_MONOMER

8. L-phenylalanine:NAD+ oxidoreductase (deaminating), EC 1.4.1.20, 1.4.1.9
   H2O + NAD(+) + L-phenylalanine <=> H(+) + NADH(2-) + NH4(+) + keto-phenylpyruvate  (intracellular)
   Genes: hisC [TAM4_1525] or TAM4_RS06250 [TAM4_36] or TAM4_RS10815 [TAM4_983]

9. L-Phenylalanine:oxygen oxidoreductase (deaminating), EC 1.4.3.2
   H2O + dioxygen + L-phenylalanine <=> NH4(+) + keto-phenylpyruvate + hydrogen peroxide  (intracellular)
   Genes: hisC [TAM4_1525] or TAM4_RS06250 [TAM4_36] or TAM4_RS10815 [TAM4_983]

10. ATP:shikimate 3-phosphotransferase, EC 2.7.1.71
   H(+) + 3-phosphoshikimate + ADP <=> ATP + shikimate  (intracellular)
   Genes: MetaCyc_GJBA_634_MONOMER

11. Shikimate:NADP+ 3-oxidoreductase, EC 1.1.1.25, 1.1.1.282
   H(+) + NADPH + 3-Dehydroshikimate <=> NADP(+) + shikimate  (intracellular)

12. 3-Dehydroquinate hydro-lyase, EC 4.2.1.10
   H2O + 3-Dehydroshikimate <=> (-)-3-dehydroquinate  (intracellular)

13. Phosphoenolpyruvate:3-phosphoshikimate 5-O-(1-carboxyvinyl)-transferase, EC 2.5.1.19
   3-phosphoshikimate + phosphoenolpyruvate <=> 5-O-(1-carboxylatovinyl)-3-phosphonatoshikimate + phosphate  (intracellular)

14. 5-O-(1-Carboxyvinyl)-3-phosphoshikimate phosphate-lyase (chorismate-forming), EC 4.2.3.5
   chorismate(2-) + phosphate <=> 5-O-(1-carboxylatovinyl)-3-phosphonatoshikimate  (intracellular)